NAD salvage pathway V (PNC V cycle)

Organism: Tarenaya hassleriana
Source: SpiderflowerCyc enzyme list, placed on PMN pathways by enzyme name (computationally predicted pathway/genome database)

Identifier: PWY3O-4107
Synonyms: Preiss-Handler pathway
Pathway class: NAD Biosynthesis
Linked pathways: β-nicotinate D-ribonucleotide -> NAD de novo biosynthesis II (from tryptophan) -> nicotinate riboside salvage pathway I; nicotinamide -> nicotinamide riboside salvage pathway II; NAD+ -> NAD salvage pathway IV (from nicotinamide riboside)
Evidence in the reference record: computational
References: PMID 11884393

Summary (from the reference record of this pathway):
Nicotinamide adenine dinucleotide (NAD) is an essential cofactor for cellular redox reactions and energy metabolism. NAD also has been shown to be an important substrate in a variety of biological processes, including transcriptional regulation, DNA repair, calcium-dependent signaling pathways, calorie-restriction-mediated life-span extension and age-associated diseases [PMID 12736687, 12648681]. NAD appears to affect these processes by regulating the Sir2p family of NAD-dependent deacetylases (Sirtuins) [PMID 12648681]. 

There are a number of pathways for NAD biosynthesis. In yeast and most other organisms, the two major pathways are de novo synthesis of NAD (the de novo pathway) and regeneration of NAD from its nicotinamide degradation products (the NAD salvage pathway) [PMID 12972620, 12648681]. NAD is synthesized de novo from tryptophan via kynurenine [PMID 12972620]. In this pathway tryptophan is converted to nicotinic acid mononucleotide (NAMN) in 6 enzymatic steps (catalyzed by Bna1-2p, and Bna4-7p) and one non-enzymatic step [PMID 12972620]. At NAMN the de novo pathway converges with the NAD salvage pathway and the last two steps to NAD are shared [PMID 12972620, 12648681]. In the yeast NAD salvage pathway, the vitamin precursors nicotinamide and nicotinic acid are converted to NAMN, the point of convergence with the de novo pathway [PMID 12648681]. The steps from nicotinic acid to NAD were elucidated by Preiss and Handler and are sometimes referred to as the Preiss-Handler pathway [PMID 13416279, 13563526]. Yeast can also import extracellular nicotinic acid into the cell by the permease Tna1p and then convert it into NAD via the Preiss-Handler pathway [PMID 12648681].

There are four additional pathways for synthesizing NAD in yeast: two salvage pathways from the vitamin precursor nicotinamide riboside (NR) and two salvage pathways from nicotinic acid riboside (NaR) [PMID 15137942, 17482543, 17914902]. Three of these salvage pathways converge first with the NAD salvage pathway and then with the de novo pathway, while the fourth, the NR salvage pathway I, is independent of both of these pathways. In the NR salvage pathway I, NR is phosphorylated to nicotinamide mononucleotide by the kinase Nrk1p, and then adenylated to NAD by Nma1p or Nma2p [PMID 15137942]. Bacteria such as Haemophilus influenza that lack the enzymes of the de novo and Preiss-Handler pathway can synthesize NAD from NR and nicotinamide mononucleotide as well [PMID 15137942]. Humans also appear to have this NR salvage pathway [PMID 15137942]. Yeast have a second NR salvage pathway (NR salvage pathway II) that is independent of Nrk1p; in NR salvage pathway II NR is split into a ribosyl product and nicotinamide, which is subsequently converted to NAD via enzymes of the NAD salvage pathway and de novo pathway [PMID 17482543]. The initial steps in the two NaR salvage pathways are similar to those of the NR salvage pathways and are catalyzed by the same enzymes; Nrk1p catalyzes the first step in the NR and NaR salvage pathways I and Urh1p and Pnp1p catalyze the first steps of the NR and NaR salvage pathways II [PMID 17914902].

Steps:
1. nicotinamide + H2O => ammonium + nicotinate (EC 3.5.1.19; NICOTINAMID-RXN)
   enzyme: nicotinamidase, encoded by LOC104820350, LOC104820921, LOC104799946, LOC104800852, LOC104804180
   follows step 5
2. nicotinate + 5-phospho-α-D-ribose 1-diphosphate + ATP + H2O => β-nicotinate D-ribonucleotide + diphosphate + ADP + phosphate (EC 6.3.4.21; NICOTINATEPRIBOSYLTRANS-RXN)
   enzyme: nicotinate phosphoribosyltransferase, encoded by LOC104819846
3. β-nicotinate D-ribonucleotide + ATP + H+ => nicotinate adenine dinucleotide + diphosphate (EC 2.7.7.18; NICONUCADENYLYLTRAN-RXN)
   enzyme: nicotinate-mononucleotide adenylyltransferase, encoded by LOC104811668
4. ATP + nicotinate adenine dinucleotide + L-glutamine + H2O => H+ + L-glutamate + AMP + diphosphate + NAD+ (EC 6.3.5.1; NAD-SYNTH-GLN-RXN)
   enzyme: NAD+ synthetase, glutamine dependent, encoded by LOC104823616
5. a [histone]-N6-acetyl-L-lysine + NAD+ + H2O => a [histone]-L-lysine + 2''-O-acetyl-ADP-ribose + nicotinamide (EC 2.3.1.286; RXN-15025)
   no enzyme is linked to this step in the database

Genes (8): LOC104820350, LOC104820921, LOC104799946, LOC104800852, LOC104804180, LOC104819846, LOC104811668, LOC104823616
